Target: Cep63
Organism: Rattus norvegicus (translated from human by orthology)
Evidence: text mining, prediction, high-throughput screens or automatic expansion of pathway diagrams; not curated as such by hand
Identifier: A0A0G2JXF3

Text-mined or predicted regulation:
1. Transcription factors without a cited paper, each regulates transcription of Cep63: A0A8I5ZMQ8 [ARACNe-GTEx, PAZAR, DoRothEA confidence D]; A6IXY6 [ENCODE-proximal]; E2f4, Fos, Foxa1, Foxp1, Spi1 [PAZAR, DoRothEA confidence D]; Zfp318 [ReMap, DoRothEA confidence D]